MapMan bin: Protein homeostasis > proteolysis > cysteine-type peptidase activities > C1-class protease (Papain)
Species: Manihot esculenta
Database: MapMan bin assignment (MapMan store resource 540)
Identifier: 19.4.1.1
Parent bin: Protein homeostasis > proteolysis > cysteine-type peptidase activities

Genes assigned to this bin (39):
- manes.13g139300
- LOC110612200 (cysteine protease XCP1)
- LOC110612147 (thiol protease aleurain-like)
- LOC110602838 (senescence-specific cysteine protease SAG39)
- manes.05g126900
- LOC110604190 (senescence-specific cysteine protease SAG39)
- manes.14g165000
- LOC122721178 (senescence-specific cysteine protease SAG39-like)
- LOC110604111 (senescence-specific cysteine protease SAG39)
- LOC110605958 (probable cysteine protease RD19C)
- manes.12g107700
- LOC110607002 (low-temperature-induced cysteine proteinase)
- LOC110630556 (vignain)
- manes.15g134700
- LOC110629565 (cysteine proteinase COT44)
- LOC110618804 (cysteine proteinase RD21A)
- LOC110614848 (cysteine protease XCP2)
- LOC110609557 (senescence-specific cysteine protease SAG12)
- LOC110614981 (cathepsin B-like protease 2)
- LOC110631261 (senescence-specific cysteine protease SAG39)
- LOC110614136 (senescence-specific cysteine protease SAG39)
- LOC110615999 (probable cysteine protease RD21B)
- LOC110613845 (cathepsin B-like protease 2)
- LOC110603794 (thiol protease aleurain-like)
- LOC110606381 (low-temperature-induced cysteine proteinase)
- LOC110605324 (senescence-specific cysteine protease SAG39)
- LOC110600043 (vignain)
- LOC110630555 (senescence-specific cysteine protease SAG39)
- LOC110602207 (cysteine protease XCP1)
- LOC110625015 (probable cysteine protease RD19D)
- LOC110613657 (probable cysteine protease RD19B)
- LOC110605023 (ervatamin-B)
- LOC110603532 (senescence-specific cysteine protease SAG12)
- LOC110605651 (senescence-specific cysteine protease SAG39)
- LOC110623627 (senescence-specific cysteine protease SAG39)
- LOC110601475 (senescence-specific cysteine protease SAG39)
- LOC110623854 (cysteine proteinase RD21A)
- LOC110626869 (cysteine protease RD19A)
- LOC110628786 (vignain)
